# Porphyrin metabolism - Sphingomonas psychrotolerans
KEGG pathway sphc00860
Organism: Sphingomonas psychrotolerans (Prokaryotes > Bacteria > Alphaproteobacteria > Sphingomonas)
Derived from the reference map by orthology, which does not show that the pathway is active here.
Class: Metabolism > Metabolism of cofactors and vitamins

Porphyrins are a group of chemical compounds with the backbone ring structure consisting of four linked pyrrole units. Metal complexes of porphyrins, as well as those of corrinoids with the one-carbon shorter ring structure, play important biological roles. They include iron-containing heme, magnesium-containing chlorophyll, nickel-containing coenzyme F430 and cobalt-containing cobamide (such as vitamin B12 coenzyme) as shown in this map.

Heme biosynthesis, plants and bacteria, glutamate => heme (module M00121, partly present):
Step 1: L-Glutamate => L-Glutamyl-tRNA(Glu). tRNA(Glu) + L-Glutamate + ATP <=> L-Glutamyl-tRNA(Glu) + Diphosphate + AMP (R05578, EC 6.1.1.17). Catalysed by glutamyl-tRNA synthetase: CVN68_06375, CVN68_14735.
Step 2: L-Glutamyl-tRNA(Glu) => (S)-4-Amino-5-oxopentanoate. Reaction R04109. No gene is listed for this step.
Step 3: (S)-4-Amino-5-oxopentanoate => 5-Aminolevulinate. Reaction R02272. No gene is listed for this step.
Step 4: 5-Aminolevulinate => Porphobilinogen. 2 5-Aminolevulinate <=> Porphobilinogen + 2 H2O (R00036, EC 4.2.1.24). Catalysed by porphobilinogen synthase: CVN68_04740.
Step 5: Porphobilinogen => Hydroxymethylbilane. 4 Porphobilinogen + H2O <=> Hydroxymethylbilane + 4 Ammonia (R00084, EC 2.5.1.61). Catalysed by hydroxymethylbilane synthase: CVN68_15385.
Step 6: Hydroxymethylbilane => Uroporphyrinogen III. Hydroxymethylbilane <=> Uroporphyrinogen III + H2O (R03165, EC 4.2.1.75). Catalysed by uroporphyrinogen-III synthase: CVN68_15390.
Step 7: Uroporphyrinogen III => Coproporphyrinogen III. Uroporphyrinogen III <=> Coproporphyrinogen III + 4 CO2 (R03197, EC 4.1.1.37). Catalysed by uroporphyrinogen decarboxylase: CVN68_15005.
Step 8: Coproporphyrinogen III => Protoporphyrinogen IX. Coproporphyrinogen III + Oxygen <=> Protoporphyrinogen IX + 2 CO2 + 2 H2O (R03220, EC 1.3.3.3). Catalysed by coproporphyrinogen III oxidase: CVN68_10215. Alternatively: Coproporphyrinogen III + 2 S-Adenosyl-L-methionine <=> Protoporphyrinogen IX + 2 CO2 + 2 L-Methionine + 2 5'-Deoxyadenosine (R06895, EC 1.3.98.3). Catalysed by oxygen-independent coproporphyrinogen III oxidase: hemN (CVN68_17545).
Step 9: Protoporphyrinogen IX => Protoporphyrin. Protoporphyrinogen IX + 3 Acceptor <=> Protoporphyrin + 3 Reduced acceptor (R12605, EC 1.3.99.-). Catalysed by protoporphyrinogen IX oxidase: CVN68_15010.
Step 10: Protoporphyrin => Heme. Protoporphyrin + Fe2+ <=> Heme + 2 H+ (R00310, EC 4.98.1.1). Catalysed by protoporphyrin/coproporphyrin ferrochelatase: CVN68_18365.

Siroheme biosynthesis, glutamyl-tRNA => siroheme (module M00846, partly present):
Step 1: L-Glutamyl-tRNA(Glu) => (S)-4-Amino-5-oxopentanoate. Reaction R04109. No gene is listed for this step.
Step 2: (S)-4-Amino-5-oxopentanoate => 5-Aminolevulinate. Reaction R02272. No gene is listed for this step.
Step 3: 5-Aminolevulinate => Porphobilinogen. Reaction R00036 (CVN68_04740), as in step 4 of module M00121.
Step 4: Porphobilinogen => Hydroxymethylbilane. Reaction R00084 (CVN68_15385), as in step 5 of module M00121.
Step 5: Hydroxymethylbilane => Uroporphyrinogen III. Reaction R03165 (CVN68_15390), as in step 6 of module M00121.
Step 6: Uroporphyrinogen III => Precorrin 2. 2 S-Adenosyl-L-methionine + Uroporphyrinogen III <=> 2 S-Adenosyl-L-homocysteine + Precorrin 2 (R03194, EC 2.1.1.107). Catalysed by uroporphyrin-III C-methyltransferase / precorrin-2 dehydrogenase / sirohydrochlorin ferrochelatase: CVN68_13890; uroporphyrin-III C-methyltransferase: cobA (CVN68_06530), cobA (CVN68_06790).
Step 7: Precorrin 2 => Sirohydrochlorin. Precorrin 2 + NAD+ <=> Sirohydrochlorin + NADH + H+ (R03947, EC 1.3.1.76). Catalysed by uroporphyrin-III C-methyltransferase / precorrin-2 dehydrogenase / sirohydrochlorin ferrochelatase: CVN68_13890.
Step 8: Sirohydrochlorin => Siroheme. Siroheme + 2 H+ <=> Fe2+ + Sirohydrochlorin (R02864, EC 4.99.1.4). Catalysed by uroporphyrin-III C-methyltransferase / precorrin-2 dehydrogenase / sirohydrochlorin ferrochelatase: CVN68_13890.

Further reactions:
* Hydrogenobyrinate a,c diamide => Cob(II)yrinate a,c diamide. Hydrogenobyrinate a,c diamide + Cobalt ion + ATP + H2O <=> Cob(II)yrinate a,c diamide + Orthophosphate + ADP + H+ (R05227, EC 6.6.1.2). Catalysed by cobaltochelatase CobS: cobS (CVN68_11360); cobaltochelatase CobT: cobT (CVN68_11455).
* Cob(II)yrinate a,c diamide => Adenosyl cobyrinate a,c diamide. 2 ATP + 2 Cob(II)yrinate a,c diamide + [Reduced NADPH---hemoprotein reductase] <=> 2 Triphosphate + 2 Adenosyl cobyrinate a,c diamide + [Oxidized NADPH---hemoprotein reductase] (R12184, EC 2.5.1.17). Catalysed by cob(I)alamin adenosyltransferase: CVN68_15820.
* Coproporphyrin III => Fe-coproporphyrin III. Fe-coproporphyrin III + 2 H+ <=> Coproporphyrin III + Fe2+ (R11329, EC 4.99.1.9). Catalysed by protoporphyrin/coproporphyrin ferrochelatase: CVN68_18365.
* Glycine => 5-Aminolevulinate. Succinyl-CoA + Glycine <=> 5-Aminolevulinate + CoA + CO2 (R00830, EC 2.3.1.37). Catalysed by 5-aminolevulinate synthase: hemA (CVN68_15555), hemA (CVN68_17675).
* Cob(I)yrinate a,c diamide => Adenosyl cobyrinate a,c diamide. Cob(I)yrinate a,c diamide + ATP <=> Adenosyl cobyrinate a,c diamide + Triphosphate (R05220, EC 2.5.1.17). Catalysed by cob(I)alamin adenosyltransferase: CVN68_15820.
* Uroporphyrinogen I => Coproporphyrinogen I. Uroporphyrinogen I <=> Coproporphyrinogen I + 4 CO2 (R04972, EC 4.1.1.37). Catalysed by uroporphyrinogen decarboxylase: CVN68_15005.
* Fe2+ => Fe3+. Oxygen + 4 Fe2+ + 4 H+ <=> 4 Fe3+ + 2 H2O (R00078, EC 1.16.3.1). Catalysed by bacterioferritin: bfr (CVN68_20890).
* Bilirubin beta-diglucuronide => D-Urobilinogen. Bilirubin beta-diglucuronide + 2 H2O + 3 Reduced acceptor <=> D-Urobilinogen + 2 D-Glucuronate + 3 Acceptor (R04979, EC 3.2.1.31). Catalysed by beta-glucuronidase: CVN68_18110.
* Heme => Heme O. Heme + H2O + trans,trans-Farnesyl diphosphate <=> Heme O + Diphosphate (R07411, EC 2.5.1.141). Catalysed by heme o synthase: CVN68_15970.
* Heme O => Heme A. Heme O + H2O + 2 Acceptor <=> Heme A + 2 Reduced acceptor (R07412, EC 1.17.99.9). Catalysed by heme a synthase: CVN68_10015.
* Cob(I)alamin => Cobamide coenzyme. ATP + Cob(I)alamin <=> Triphosphate + Cobamide coenzyme (R01492, EC 2.5.1.17). Catalysed by cob(I)alamin adenosyltransferase: CVN68_15820.
* Cobinamide => Adenosyl cobinamide. ATP + Cobinamide <=> Triphosphate + Adenosyl cobinamide (R07268, EC 2.5.1.17). Catalysed by cob(I)alamin adenosyltransferase: CVN68_15820.

Compounds on the reference map, across all species:
L-Glutamate; Heme; Glycine; L-Threonine; Cobamide coenzyme; 5-Aminolevulinate; Bilirubin; Biliverdin; Cytochrome c; Cob(II)alamin; Siroheme; Cob(I)alamin; Porphobilinogen; Aquacob(III)alamin; Hydroxymethylbilane; Uroporphyrinogen III; Protoporphyrinogen IX; Hemoglobin; Chlorophyllide; Protoporphyrin; Precorrin 2; Uroporphyrin III; 4,5-Dioxopentanoate; Cyanocobalamin; Protochlorophyllide; L-Glutamyl-tRNA(Glu); Transferrin[Fe(II)]2; Dimethylbenzimidazole; Transferrin[Fe(III)]2; (R)-1-Aminopropan-2-ol; Coproporphyrinogen III; Aminoimidazole ribotide; Magnesium protoporphyrin; (S)-4-Amino-5-oxopentanoate; D-1-Aminopropan-2-ol O-phosphate; Magnesium protoporphyrin monomethyl ester; N1-(5-Phospho-alpha-D-ribosyl)-5,6-dimethylbenzimidazole; Chlorophyll a; Chlorophyll b; Uroporphyrinogen I; Uroporphyrin I; Coproporphyrinogen I; Coproporphyrin I; Coproporphyrin III; Precorrin 3A; Cobyrinate; Cobinamide; alpha-Ribazole; Coenzyme F430; Sirohydrochlorin; Apoferritin; Apotransferrin; Oxyhemoglobin; Myoglobin; Cytochrome a; Catalase; Peroxidase; (3Z)-Phycocyanobilin; Bilirubin beta-diglucuronide; L-Urobilinogen; I-Urobilinogen; D-Urobilinogen; L-Urobilin; Urobilin; D-Urobilin; Pheophytin a; Bacteriopheophytin; (3Z)-Phycoerythrobilin; (3Z)-Phytochromobilin; Precorrin 6Y; Precorrin 6X; Hydrogenobyrinate; Precorrin 3B; Precorrin 4; Precorrin 8X; Precorrin 5; Hydrogenobyrinate a,c diamide; Cob(II)yrinate a,c diamide; Cob(I)yrinate a,c diamide; Adenosyl cobyrinate a,c diamide; Adenosyl cobyrinate hexaamide; Adenosyl cobinamide; Adenosyl cobinamide phosphate; Adenosine-GDP-cobinamide; Bacteriochlorophyll a; Bacteriochlorophyll b; Cobalt-sirohydrochlorin; Cobalt-precorrin 4; Cobalt-precorrin 6; Cobalt-dihydro-precorrin 6; Cobalt-precorrin 8; 15,16-Dihydrobiliverdin; 13(1)-Hydroxy-magnesium-protoporphyrin IX 13-monomethyl ester; 13(1)-Oxo-magnesium-protoporphyrin IX 13-monomethyl ester; Divinylprotochlorophyllide; Divinyl chlorophyllide a; Divinylchlorophyll a; Zn-Bacteriochlorophyll a; L-Threonine O-3-phosphate; Fe2+; Fe3+; Heme A; Heme O; Cobalt-precorrin 5A; Cobalt-precorrin 5B; Cobalt-precorrin 7; 7(1)-Hydroxychlorophyllide a; Chlorophyllide b; Cobalt-factor III; Pheophorbide a; Red chlorophyll catabolite; Pyropheophorbide a; Primary fluorescent chlorophyll catabolite; 7(1)-Hydroxychlorophyll a; 3-Vinylbacteriochlorophyllide a; 3-Hydroxyethylbacteriochlorophyllide a; 3-Hydroxyethylchlorophyllide a; Bacteriochlorophyllide a; Bacteriochlorophyllide b; 8-Ethyl-12-methyl-3-vinylbacteriochlorophyllide d; Bacteriochlorophyllide d; Bacteriochlorophyllide c; Bacteriochlorophyll d; Bacteriochlorophyll c; Ferritin; 5-Oxo-delta-bilirubin; Geranylgeranyl bacteriochlorophyllide a; Fe-coproporphyrin III; 8,12-Diethyl-3-vinylbacteriochlorophyllide d; 12-Ethyl-8-propyl-3-vinylbacteriochlorophyllide d; 12-Ethyl-8-isobutyl-3-vinylbacteriochlorophyllide d; 8-Ethyl-12-methylbacteriochlorophyllide d; 8,12-Diethylbacteriochlorophyllide d; 12-Ethyl-8-propylbacteriochlorophyllide d; 12-Ethyl-8-isobutylbacteriochlorophyllide d; Geranylgeranyl bacteriochlorophyllide b; Nickel-sirohydrochlorin; Nickel-sirohydrochlorin a,c-diamide; 15,17(3)-Seco-F430-17(3)-acid; Bacteriochlorophyllide e; Biliverdin-IX-delta; Biliverdin-IX-beta; 5-Hydroxybenzimidazole; 12,18-Didecarboxysiroheme; Dihydro-heme d1; Heme d1; 5-Methoxybenzimidazole; 5-Methoxy-6-methylbenzimidazole

Related pathways:
* Purine metabolism; Alanine, aspartate and glutamate metabolism; Glycine, serine and threonine metabolism; Riboflavin metabolism
